A KEGG organism pathway
Organism: Marinitoga aeolica (Prokaryotes > Bacteria > Thermotogota > Marinitoga)
Projected from a reference pathway through KEGG orthologs, so not all of it need apply to this organism.
Only part of this genome's gene assignments is listed here.

[Reaction sequence 1]
(1) IMP => Xanthosine 5'-phosphate. IMP + NAD+ + H2O <=> Xanthosine 5'-phosphate + NADH + H+ (R01130, EC 1.1.1.205). Catalysed by IMP dehydrogenase: guaB (JRV97_10535).
(2) Xanthosine 5'-phosphate => GMP. ATP + Xanthosine 5'-phosphate + Ammonia <=> AMP + Diphosphate + GMP (R01230, EC 6.3.5.2). Catalysed by GMP synthase (glutamine-hydrolysing): guaA (JRV97_10540). Alternatively: ATP + Xanthosine 5'-phosphate + L-Glutamine + H2O <=> AMP + Diphosphate + GMP + L-Glutamate (R01231, EC 6.3.5.2). Catalysed by GMP synthase (glutamine-hydrolysing): guaA.
(3) GMP <=> GDP. ATP + GMP <=> ADP + GDP (R00332, EC 2.7.4.8). Catalysed by guanylate kinase: gmk (JRV97_02970).
(4) GDP <=> GTP. ATP + GDP <=> ADP + GTP (R00330, EC 2.7.4.6). Catalysed by nucleoside-diphosphate kinase: ndk (JRV97_02245).

[Reaction sequence 2 (genes listed for only part of it)]
(1) 5-Phospho-alpha-D-ribose 1-diphosphate + L-Glutamine => 5-Phosphoribosylamine. Reaction R01072.
(2) 5-Phosphoribosylamine => 5'-Phosphoribosylglycinamide. ATP + 5-Phosphoribosylamine + Glycine <=> ADP + Orthophosphate + 5'-Phosphoribosylglycinamide (R04144, EC 6.3.4.13). Catalysed by phosphoribosylamine---glycine ligase: purD (JRV97_10120).
(3) 5'-Phosphoribosylglycinamide => 5'-Phosphoribosyl-N-formylglycinamide. 10-Formyltetrahydrofolate + 5'-Phosphoribosylglycinamide <=> Tetrahydrofolate + 5'-Phosphoribosyl-N-formylglycinamide (R04325, EC 2.1.2.2). Catalysed by phosphoribosylglycinamide formyltransferase 1: purN (JRV97_10110).
(4) 5'-Phosphoribosyl-N-formylglycinamide => 2-(Formamido)-N1-(5'-phosphoribosyl)acetamidine. ATP + 5'-Phosphoribosyl-N-formylglycinamide + L-Glutamine + H2O <=> ADP + Orthophosphate + 2-(Formamido)-N1-(5'-phosphoribosyl)acetamidine + L-Glutamate (R04463, EC 6.3.5.3). Catalysed by phosphoribosylformylglycinamidine synthase subunit PurS: purS (JRV97_10085); phosphoribosylformylglycinamidine synthase subunit PurQ / glutaminase: purQ (JRV97_10090); phosphoribosylformylglycinamidine synthase subunit PurL: purL (JRV97_10095).
(5) 2-(Formamido)-N1-(5'-phosphoribosyl)acetamidine => Aminoimidazole ribotide. ATP + 2-(Formamido)-N1-(5'-phosphoribosyl)acetamidine <=> ADP + Orthophosphate + Aminoimidazole ribotide (R04208, EC 6.3.3.1). Catalysed by phosphoribosylformylglycinamidine cyclo-ligase: purM (JRV97_10105).
(6) Aminoimidazole ribotide => 5-Carboxyamino-1-(5-phospho-D-ribosyl)imidazole. Reaction R07404.
(7) 5-Carboxyamino-1-(5-phospho-D-ribosyl)imidazole <=> 1-(5-Phospho-D-ribosyl)-5-amino-4-imidazolecarboxylate. Reaction R07405.
(8) 1-(5-Phospho-D-ribosyl)-5-amino-4-imidazolecarboxylate <=> 1-(5'-Phosphoribosyl)-5-amino-4-(N-succinocarboxamide)-imidazole. ATP + 1-(5-Phospho-D-ribosyl)-5-amino-4-imidazolecarboxylate + L-Aspartate <=> ADP + Orthophosphate + 1-(5'-Phosphoribosyl)-5-amino-4-(N-succinocarboxamide)-imidazole (R04591, EC 6.3.2.6). Catalysed by phosphoribosylaminoimidazole-succinocarboxamide synthase: JRV97_10080.
(9) 1-(5'-Phosphoribosyl)-5-amino-4-(N-succinocarboxamide)-imidazole <=> 1-(5'-Phosphoribosyl)-5-amino-4-imidazolecarboxamide. Reaction R04559.
(10) 1-(5'-Phosphoribosyl)-5-amino-4-imidazolecarboxamide => 1-(5'-Phosphoribosyl)-5-formamido-4-imidazolecarboxamide. 10-Formyltetrahydrofolate + 1-(5'-Phosphoribosyl)-5-amino-4-imidazolecarboxamide <=> Tetrahydrofolate + 1-(5'-Phosphoribosyl)-5-formamido-4-imidazolecarboxamide (R04560, EC 2.1.2.3). Catalysed by phosphoribosylaminoimidazolecarboxamide formyltransferase / IMP cyclohydrolase: purH (JRV97_10115).
(11) 1-(5'-Phosphoribosyl)-5-formamido-4-imidazolecarboxamide <=> IMP. IMP + H2O <=> 1-(5'-Phosphoribosyl)-5-formamido-4-imidazolecarboxamide (R01127, EC 3.5.4.10). Catalysed by phosphoribosylaminoimidazolecarboxamide formyltransferase / IMP cyclohydrolase: purH.

[Reaction sequence 3 (genes listed for only part of it)]
(1) AMP => IMP. Reaction R00181.
(2) IMP => Inosine. IMP + H2O <=> Inosine + Orthophosphate (R01126, EC 3.1.3.5). Catalysed by 5'/3'-nucleotidase: surE (JRV97_09690).
(3) From the substrate of step 1: AMP => Adenosine. AMP + H2O <=> Adenosine + Orthophosphate (R00183, EC 3.1.3.5). Catalysed by 5'/3'-nucleotidase: surE.
(4) Adenosine => Inosine. Adenosine + H2O <=> Inosine + Ammonia (R01560, EC 3.5.4.4). Catalysed by purine-nucleoside/S-methyl-5'-thioadenosine phosphorylase / adenosine deaminase: pgeF (JRV97_06395).
(5) Inosine <=> Hypoxanthine. Inosine + Orthophosphate <=> Hypoxanthine + alpha-D-Ribose 1-phosphate (R01863, EC 2.4.2.1). Catalysed by purine-nucleoside phosphorylase: JRV97_05260; purine-nucleoside phosphorylase: deoD (JRV97_08405); purine-nucleoside/S-methyl-5'-thioadenosine phosphorylase / adenosine deaminase: pgeF.
(6) Hypoxanthine => Xanthine. Reaction R01768 or R01769.
(7) Xanthine => Urate. Reaction R02103 or R02107.

[Reaction sequence 4 (genes listed for only part of it)]
(1) GMP => Guanosine. GMP + H2O <=> Guanosine + Orthophosphate (R01227, EC 3.1.3.5). Catalysed by 5'/3'-nucleotidase: surE.
(2) Guanosine <=> Guanine. Guanosine + Orthophosphate <=> Guanine + alpha-D-Ribose 1-phosphate (R02147, EC 2.4.2.1). Catalysed by purine-nucleoside phosphorylase: JRV97_05260; purine-nucleoside phosphorylase: deoD; purine-nucleoside/S-methyl-5'-thioadenosine phosphorylase / adenosine deaminase: pgeF.
(3) Guanine => Xanthine. Reaction R01676.
(4) Xanthine => Urate. Reaction R02103 or R02107.

[Further reactions]
ADP <=> ATP. ATP + NDP <=> ADP + Nucleoside triphosphate (R00331, EC 2.7.4.6). Catalysed by nucleoside-diphosphate kinase: ndk.
Adenine => Hypoxanthine. Adenine + H2O <=> Hypoxanthine + Ammonia (R01244, EC 3.5.4.2). Catalysed by adenine deaminase: ade (JRV97_04560).
Hypoxanthine => IMP. IMP + Diphosphate <=> Hypoxanthine + 5-Phospho-alpha-D-ribose 1-diphosphate (R01132, EC 2.4.2.8). Catalysed by hypoxanthine phosphoribosyltransferase: hpt (JRV97_05265).
Adenine <=> Deoxyadenosine. Deoxyadenosine + Orthophosphate <=> Adenine + 2-Deoxy-D-ribose 1-phosphate (R02557, EC 2.4.2.1). Catalysed by purine-nucleoside phosphorylase: JRV97_05260; purine-nucleoside phosphorylase: deoD.
Deoxyadenosine => dAMP. ATP + Deoxyadenosine <=> ADP + dAMP (R02089, EC 2.7.1.76). Catalysed by deoxyadenosine/deoxycytidine kinase: JRV97_09635.
dADP <=> dATP. ATP + dADP <=> ADP + dATP (R01137, EC 2.7.4.6). Catalysed by nucleoside-diphosphate kinase: ndk.
dAMP <=> Deoxyadenosine. dAMP + H2O <=> Deoxyadenosine + Orthophosphate (R02088, EC 3.1.3.5). Catalysed by 5'/3'-nucleotidase: surE.
Deoxyinosine <=> Hypoxanthine. Deoxyinosine + Orthophosphate <=> Hypoxanthine + 2-Deoxy-D-ribose 1-phosphate (R02748, EC 2.4.2.1). Catalysed by purine-nucleoside phosphorylase: JRV97_05260; purine-nucleoside phosphorylase: deoD.
Adenosine <=> Adenine. Adenosine + Orthophosphate <=> Adenine + alpha-D-Ribose 1-phosphate (R01561, EC 2.4.2.1). Catalysed by purine-nucleoside phosphorylase: JRV97_05260; purine-nucleoside phosphorylase: deoD; purine-nucleoside/S-methyl-5'-thioadenosine phosphorylase / adenosine deaminase: pgeF.
Xanthine => Xanthosine 5'-phosphate. Xanthosine 5'-phosphate + Diphosphate <=> Xanthine + 5-Phospho-alpha-D-ribose 1-diphosphate (R02142, EC 2.4.2.8). Catalysed by hypoxanthine phosphoribosyltransferase: hpt.
Xanthosine 5'-phosphate => Xanthosine. Xanthosine 5'-phosphate + H2O <=> Xanthosine + Orthophosphate (R02719, EC 3.1.3.5). Catalysed by 5'/3'-nucleotidase: surE.
Xanthosine <=> Xanthine. Xanthosine + Orthophosphate <=> Xanthine + alpha-D-Ribose 1-phosphate (R02297, EC 2.4.2.1). Catalysed by purine-nucleoside phosphorylase: JRV97_05260; purine-nucleoside phosphorylase: deoD.
Carbamoyl phosphate => HCO3- + Ammonia. ATP + Ammonia + HCO3- <=> ADP + Carbamoyl phosphate + H2O (R00150, EC 2.7.2.2). Catalysed by carbamate kinase: arcC (JRV97_09765).
Guanine => GMP. GMP + Diphosphate <=> Guanine + 5-Phospho-alpha-D-ribose 1-diphosphate (R01229, EC 2.4.2.8). Catalysed by hypoxanthine phosphoribosyltransferase: hpt.
dGDP <=> dGTP. ATP + dGDP <=> ADP + dGTP (R01857, EC 2.7.4.6). Catalysed by nucleoside-diphosphate kinase: ndk.
dGTP => dGMP. dGTP + H2O <=> dGMP + Diphosphate (R01855, EC 3.6.1.-). Catalysed by XTP/dITP diphosphohydrolase: rdgB (JRV97_07720).
dGMP <=> Deoxyguanosine. dGMP + H2O <=> Deoxyguanosine + Orthophosphate (R01968, EC 3.1.3.5). Catalysed by 5'/3'-nucleotidase: surE.
dGMP <=> dGDP. ATP + dGMP <=> ADP + dGDP (R02090, EC 2.7.4.8). Catalysed by guanylate kinase: gmk.
dZMP => dZDP. dZMP + ATP <=> dZDP + ADP (R12852, EC 2.7.4.8). Catalysed by guanylate kinase: gmk.
dZDP => dZTP. dZDP + ATP <=> dZTP + ADP (R12853, EC 2.7.4.6). Catalysed by nucleoside-diphosphate kinase: ndk.
Deoxyguanosine <=> Guanine. Deoxyguanosine + Orthophosphate <=> Guanine + 2-Deoxy-D-ribose 1-phosphate (R01969, EC 2.4.2.1). Catalysed by purine-nucleoside phosphorylase: JRV97_05260; purine-nucleoside phosphorylase: deoD.
IDP <=> ITP. ATP + IDP <=> ADP + ITP (R00722, EC 2.7.4.6). Catalysed by nucleoside-diphosphate kinase: ndk.
ITP => IMP. ITP + H2O <=> IMP + Diphosphate (R00720, EC 3.6.1.66). Catalysed by XTP/dITP diphosphohydrolase: rdgB.
XTP => Xanthosine 5'-phosphate. XTP + H2O <=> Xanthosine 5'-phosphate + Diphosphate (R02720, EC 3.6.1.66). Catalysed by XTP/dITP diphosphohydrolase: rdgB.
dIDP <=> dITP. ATP + dIDP <=> ADP + dITP (R03530, EC 2.7.4.6). Catalysed by nucleoside-diphosphate kinase: ndk.
dITP => 2'-Deoxyinosine 5'-phosphate. dITP + H2O <=> 2'-Deoxyinosine 5'-phosphate + Diphosphate (R03531, EC 3.6.1.66). Catalysed by XTP/dITP diphosphohydrolase: rdgB.
3'-AMP => Adenosine. 3'-AMP + H2O <=> Adenosine + Orthophosphate (R01562, EC 3.1.3.6). Catalysed by 5'/3'-nucleotidase: surE.
Guanosine 3'-phosphate => Guanosine. Guanosine 3'-phosphate + H2O <=> Guanosine + Orthophosphate (R02148, EC 3.1.3.6). Catalysed by 5'/3'-nucleotidase: surE.

Name of this pathway: Purine metabolism - Marinitoga aeolica
KEGG pathway maeo00230
Class: Metabolism > Nucleotide metabolism

[Modules complete in this genome]
Adenine ribonucleotide biosynthesis, IMP => ADP,ATP (M00049)
Guanine ribonucleotide biosynthesis, IMP => GDP,GTP (M00050)
